MapMan bin: RNA processing > organelle machinery > RNA modification > C-to-U RNA editing > PPR-type RNA editing factor activities > RNA editing factor (POCO)
Species: Ceratophyllum demersum
Database: MapMan bin assignment (PLAZA 5.0)
Identifier: 16.11.3.3.4.20
Parent bin: RNA processing > organelle machinery > RNA modification > C-to-U RNA editing > PPR-type RNA editing factor activities

Genes assigned to this bin (4):
- CDE02G1225
- CDE04G1431
- CDE07G1239
- CDE08G0759
